DNA replication - Roseimaritima ulvae
KEGG pathway rul03030
Organism: Roseimaritima ulvae (Prokaryotes > Bacteria > Planctomycetota > Roseimaritima)
The steps and any description are KEGG's general ones. This genome's genes are matched to them by orthology.
Class: Genetic Information Processing > Replication and repair

A complex network of interacting proteins and enzymes is required for DNA replication. Generally, DNA replication follows a multistep enzymatic pathway. At the DNA replication fork, a DNA helicase (DnaB or MCM complex) precedes the DNA synthetic machinery and unwinds the duplex parental DNA in cooperation with the SSB or RPA. On the leading strand, replication occurs continuously in a 5 to 3 direction, whereas on the lagging strand, DNA replication occurs discontinuously by synthesis and joining of short Okazaki fragments. In prokaryotes, the leading strand replication apparatus consists of a DNA polymerase (pol III core), a sliding clamp (beta), and a clamp loader (gamma delta complex). The DNA primase (DnaG) is needed to form RNA primers. Normally, during replication of the lagging-strand DNA template, an RNA primer is removed either by an RNase H or by the 5 to 3 exonuclease activity of DNA pol I, and the DNA ligase joins the Okazaki fragments. In eukaryotes, three DNA polymerases (alpha, delta, and epsilon) have been identified. DNA primase forms a permanent complex with DNA polymerase alpha. PCNA and RFC function as a clamp and a clamp loader. FEN 1 and RNase H1 remove the RNA from the Okazaki fragments and DNA ligase I joins the DNA.

## Genes
  polC (UC8_00130): DNA polymerase III PolC-type [K02342; EC 2.7.7.7]
  dnaE (UC8_48860): DNA polymerase III subunit alpha [K02337; EC 2.7.7.7]
  dnaX_1 (UC8_31710): DNA polymerase III subunit tau [K02343; EC 2.7.7.7]
  dnaX_2 (UC8_36860): DNA polymerase III subunit tau [K02341; EC 2.7.7.7]
  UC8_53220: DNA polymerase III subunit delta [K02340; EC 2.7.7.7]
  dnaN (UC8_00030): DNA polymerase III subunit beta [K02338; EC 2.7.7.7]
  dnaC_1 (UC8_25650): Replicative DNA helicase [K02314; EC 5.6.2.3]
  dnaB (UC8_55080): Replicative DNA helicase [K02314; EC 5.6.2.3]
  dnaG (UC8_04950): DNA primase [K02316; EC 2.7.7.101]
  ssb (UC8_18950): Single-stranded DNA-binding protein [K03111]
  rnhA_1 (UC8_30920): Ribonuclease HI [K03469; EC 3.1.26.4]
  rnhA_2 (UC8_51120): Ribonuclease H [K03469; EC 3.1.26.4]
  polA (UC8_34480): DNA polymerase I [K02335; EC 2.7.7.7]
  ligA_2 (UC8_23160): DNA ligase [K01972; EC 6.5.1.2]
